Phenylacetate degradation in Roseospira goensis

Class: Aromatic compound metabolism. Proteins placed by automatic annotation (unreviewed entries).

Member: phenylacetate--CoA ligase (EC 6.2.1.30). Genes: GGD88_003335 (A0A7W6S2D5), GGD88_001045 (A0A7W6WK90)
  2-phenylacetate + ATP + CoA = phenylacetyl-CoA + AMP + diphosphate [RHEA:20956]
